superpathway of branched chain amino acid biosynthesis

Organism: Setaria italica
Source: SetariaCyc table of 20230103 (computationally predicted pathway/genome database)

Reactions in order:
[L-valine biosynthesis]
1. H+ + 2 pyruvate => (S)-2-acetolactate + CO2 (EC 2.2.1.6; ACETOLACTSYN-RXN)
   enzyme: acetolactate synthase, encoded by Seita.1G169700, Seita.1G227600, Seita.7G305200, Seita.8G075800
2. (S)-2-acetolactate + NADPH + H+ => (2R)-2,3-dihydroxy-3-methylbutanoate + NADP+ (EC 1.1.1.86; ACETOLACTREDUCTOISOM-RXN)
   enzyme: (2R)-2,3-dihydroxy-3-methylbutanoate:NADP+ oxidoreductase (isomerizing), encoded by Seita.5G246700, Seita.3G209000, Seita.3G138300
3. (2R)-2,3-dihydroxy-3-methylbutanoate => 3-methyl-2-oxobutanoate + H2O (EC 4.2.1.9; DIHYDROXYISOVALDEHYDRAT-RXN)
   enzyme: 2,3-dihydroxy-isovalerate dehydratase, encoded by Seita.6G250100
4. L-glutamate + 3-methyl-2-oxobutanoate <=> L-valine + 2-oxoglutarate (EC 2.6.1.42; BRANCHED-CHAINAMINOTRANSFERVAL-RXN)
   no enzyme is linked to this step in the database
[L-leucine biosynthesis]
5. acetyl-CoA + 3-methyl-2-oxobutanoate + H2O => (2S)-2-isopropylmalate + coenzyme A + H+ (EC 2.3.3.13; 2-ISOPROPYLMALATESYN-RXN)
   enzyme: 2-isopropylmalate synthase, encoded by Seita.7G317500, Seita.8G026900
6. (2S)-2-isopropylmalate <=> 2-isopropylmaleate + H2O (EC 4.2.1.33; 3-ISOPROPYLMALISOM-RXN)
   enzyme: 3-isopropylmalate dehydratase, encoded by Seita.1G257700, Seita.1G103500
7. 2-isopropylmaleate + H2O <=> (2R,3S)-3-isopropylmalate (EC 4.2.1.33; RXN-8991)
   enzyme: 3-isopropylmalate dehydratase, encoded by Seita.1G257700, Seita.1G103500
8. (2R,3S)-3-isopropylmalate + NAD+ => (2S)-2-isopropyl-3-oxosuccinate + NADH + H+ (EC 1.1.1.85; 3-ISOPROPYLMALDEHYDROG-RXN)
   enzyme: 3-isopropylmalate dehydrogenase, encoded by Seita.9G551500, Seita.3G130600, Seita.3G006600
9. H+ + (2S)-2-isopropyl-3-oxosuccinate => 4-methyl-2-oxopentanoate + CO2 (RXN-7800; spontaneous)
10. L-glutamate + 4-methyl-2-oxopentanoate <=> L-leucine + 2-oxoglutarate (EC 2.6.1.6, 2.6.1.42; BRANCHED-CHAINAMINOTRANSFERLEU-RXN)
   enzyme: leucine transaminase, encoded by Seita.9G481900, Seita.9G575700, Seita.9G397900, Seita.9G333300, Seita.9G575100, Seita.7G196500, Seita.2G062700
[L-isoleucine biosynthesis I (from threonine)]
11. L-threonine => (Z)-2-aminobutenoate + H2O (RXN-15122)
   enzyme: enzyme, encoded by Seita.9G118100
12. (Z)-2-aminobutenoate => 2-iminobutanoate (RXN-15121; spontaneous)
13. 2-iminobutanoate + H2O => 2-oxobutanoate + ammonium (EC 3.5.99.10; RXN-15123; spontaneous)
   follows step 11
14. H+ + pyruvate + 2-oxobutanoate => (S)-2-aceto-2-hydroxybutanoate + CO2 (EC 2.2.1.6; ACETOOHBUTSYN-RXN)
   no enzyme is linked to this step in the database
   follows step 11
15. H+ + (S)-2-aceto-2-hydroxybutanoate + NADPH => (R)-2,3-dihydroxy-3-methylpentanoate + NADP+ (EC 1.1.1.86; ACETOOHBUTREDUCTOISOM-RXN)
   no enzyme is linked to this step in the database
16. (R)-2,3-dihydroxy-3-methylpentanoate => (3S)-3-methyl-2-oxopentanoate + H2O (EC 4.2.1.9; DIHYDROXYMETVALDEHYDRAT-RXN)
   no enzyme is linked to this step in the database
17. L-glutamate + (3S)-3-methyl-2-oxopentanoate => L-isoleucine + 2-oxoglutarate (EC 2.6.1.42; BRANCHED-CHAINAMINOTRANSFERILEU-RXN)
   no enzyme is linked to this step in the database

Genes (23): Seita.1G169700, Seita.1G227600, Seita.7G305200, Seita.8G075800, Seita.5G246700, Seita.3G209000, Seita.3G138300, Seita.6G250100, Seita.7G317500, Seita.8G026900, Seita.1G257700, Seita.1G103500, Seita.9G551500, Seita.3G130600, Seita.3G006600, Seita.9G481900, Seita.9G575700, Seita.9G397900, Seita.9G333300, Seita.9G575100, Seita.7G196500, Seita.2G062700, Seita.9G118100

Identifier: BRANCHED-CHAIN-AA-SYN-PWY
Synonyms: superpathway of L-leucine, L-valine, and L-isoleucine biosynthesis
Pathway class: Proteinogenic Amino Acid Biosynthesis
Sub-pathways: L-valine biosynthesis; L-isoleucine biosynthesis I (from threonine); L-leucine biosynthesis
Linked pathways: L-threonine -> L-threonine biosynthesis
Evidence in the reference record: computational
